Cysteine Metabolism in Asaia astilbis JCM 15831
Subsystem of EMBL GEMs Asaia astilbis JCM 15831, a genome-scale metabolic model of Asaia astilbis JCM 15831. It holds 11 reactions and 16 genes.
The model file names no subsystems; reactions are grouped by the subsystem or pathway that their identifiers have in BiGG, VMH, KEGG or MetaCyc, so a group may be only a fragment of its pathway.

reaction | equation | compartment | EC | gene rule | PMID
AMPTASECG: Alanyl aminopeptidase (cys-gly) | Cys-Gly + H2O → L-Cysteine + Glycine | cytosol | 3.4.13.18 | WP_025823365.1 or WP_025824030.1 or WP_025824411.1 | -
CYSDS: Cysteine Desulfhydrase | L-Cysteine + H2O → Hydrogen sulfide + Ammonium + Pyruvate | cytosol | 4.4.1.8 | WP_035773745.1 | -
CYSS: Cysteine synthase | O-Acetyl-L-serine + Hydrogen sulfide → Acetate + L-Cysteine + H+ | cytosol | 2.5.1.65 | WP_035774010.1 | -
CYSDSF: Cysteine desulfurase | L-Cysteine → L-Alanine + Sulfur | cytosol | - | WP_025824030.1 | -
SADT2: Sulfate adenyltransferase | ATP + GTP + H2O + Sulfate → Adenosine 5'-phosphosulfate + GDP + Phosphate + Diphosphate | cytosol | 2.7.7.4 | WP_025822019.1 or (WP_025823140.1 and WP_025823805.1) | -
ADSK: Adenylyl-sulfate kinase | Adenosine 5'-phosphosulfate + ATP → ADP + H+ + 3'-Phosphoadenylyl sulfate | cytosol | 2.7.1.25 | WP_035774705.1 | -
PAPSR: Phosphoadenylyl-sulfate reductase (thioredoxin) | 3'-Phosphoadenylyl sulfate + Reduced thioredoxin → 2 H+ + Adenosine 3',5'-bisphosphate + Sulfite + Oxidized thioredoxin | cytosol | 1.8.4.8 | WP_025823804.1 or WP_025824853.1 | -
BPNT: 3',5'-bisphosphate nucleotidase | H2O + Adenosine 3',5'-bisphosphate → AMP + Phosphate | cytosol | 3.1.3.7 | WP_025822107.1 or WP_025824113.1 | -
PAPSR2: Phosphoadenylyl-sulfate reductase (glutaredoxin) | Glutaredoxin (reduced) + 3'-Phosphoadenylyl sulfate → Glutaredoxin (oxidized) + 2 H+ + Adenosine 3',5'-bisphosphate + Sulfite | cytosol | 1.8.4.8 | WP_025822618.1 | -
SERAT: Serine O-acetyltransferase | Acetyl-CoA + L-Serine ⇌ O-Acetyl-L-serine + CoA | cytosol | 2.3.1.30 | WP_025824628.1 | -
SLCYSS: O-acetyl-L-serine sulfhydrylase | O-Acetyl-L-serine + Thiosulfate → Acetate + S-Sulfo-L-cysteine | cytosol | 2.5.1.47 | WP_025824464.1 | -